Protein biosynthesis > aminoacyl-tRNA synthetase activities > methionine-tRNA ligase
Salvia bowleyana, MapMan bin assignment (PLAZA 5.0)

Identifier: 17.2.14
Parent bin: Protein biosynthesis > aminoacyl-tRNA synthetase activities

Genes assigned to this bin (6):
SalBow2G3494 SalBow3G0802 SalBow3G3036 SalBow3G3488 SalBow8G1842 SalBow8G3376
